# Protein modification > phosphorylation > TKL protein kinase superfamily > LRR-XIII protein kinase families > protein kinase (LRR-XIIIb)

Organism: Triticum aestivum
Source: MapMan bin assignment (PLAZA 5.0)

Genes assigned to this bin (9):
LOC123164349, LOC123155827, LOC123163802, LOC123138480, LOC123088202, LOC123149012, LOC123128607, LOC123147835, LOC123145730

Identifier: 18.4.1.13.2
Parent bin: Protein modification > phosphorylation > TKL protein kinase superfamily > LRR-XIII protein kinase families
